Nitrogen metabolism in Colletotrichum simmondsii

Class: Energy metabolism. Proteins placed by automatic annotation (unreviewed entries).

Member: glutamate synthase (NADH) (EC 1.4.1.14). Genes: CSIM01_07651 (A0A135SBD6)
  2 L-glutamate + NAD(+) = L-glutamine + 2-oxoglutarate + NADH + H(+) [RHEA:13753]
